Mismatch repair - Borreliella andersonii
KEGG pathway band03430
Organism: Borreliella andersonii (Prokaryotes > Bacteria > Spirochaetota > Borreliella)
Projected from a reference pathway through KEGG orthologs, so not all of it need apply to this organism.
Only part of this genome's gene assignments is listed here.
Class: Genetic Information Processing > Replication and repair

DNA mismatch repair (MMR) is a highly conserved biological pathway that plays a key role in maintaining genomic stability. MMR corrects DNA mismatches generated during DNA replication, thereby preventing mutations from becoming permanent in dividing cells. MMR also suppresses homologous recombination and was recently shown to play a role in DNA damage signaling. Defects in MMR are associated with genome-wide instability, predisposition to certain types of cancer including HNPCC, resistance to certain chemotherapeutic agents, and abnormalities in meiosis and sterility in mammalian systems. The Escherichia coli MMR pathway has been extensively studied and is well characterized. In E. coli, the mismatch-activated MutS-MutL-ATP complex licenses MutH to incise the nearest unmethylated GATC sequence. UvrD and an exonuclease generate a gap. This gap is filled by pol III and DNA ligase. The GATC sites are then methylated by Dam. Several human MMR proteins have been identified based on their homology to E. coli MMR proteins. These include human homologs of MutS and MutL. Although E. coli MutS and MutL proteins are homodimers, human MutS and MutL homologs are heterodimers. The role of hemimethylated dGATC sites as a signal for strand discrimination is not conserved from E. coli to human. Human MMR is presumed to be nick-directed in vivo, and is thought to discriminate daughter and template strands using a strand-specific nick.

## Genes
* ligA (QIA45_02740): DNA ligase (NAD+) [K01972; EC 6.5.1.2]
* dnaE (QIA45_02880): DNA polymerase III subunit alpha [K02337; EC 2.7.7.7]
* dnaN (QIA45_02160): DNA polymerase III subunit beta [K02338; EC 2.7.7.7]
* holA (QIA45_02245): DNA polymerase III subunit delta [K02340; EC 2.7.7.7]
* mutS (QIA45_04020): DNA mismatch repair protein MutS [K03555]
* mutL (QIA45_01035): DNA mismatch repair protein MutL [K03572]
* QIA45_00475: endonuclease MutS2 [K07456]
* recJ (QIA45_01255): single-stranded-DNA-specific exonuclease [K07462; EC 3.1.-.-]
